Pathway: Sulfur metabolism - Martelella sp. AD-3
KEGG pathway maad00920
Organism: Martelella sp. AD-3 (Prokaryotes > Bacteria > Alphaproteobacteria > Martelella)
Projected from a reference pathway through KEGG orthologs, so not all of it need apply to this organism.
Class: Metabolism > Energy metabolism

[Assimilatory sulfate reduction, sulfate => H2S (module M00176, complete in this genome)]
Step 1: Sulfate <=> Adenylyl sulfate. ATP + Sulfate <=> Diphosphate + Adenylyl sulfate (R00529, EC 2.7.7.4). Catalysed by bifunctional enzyme CysN/CysC: AZF01_09230; sulfate adenylyltransferase subunit 2: AZF01_09235.
Step 2: Adenylyl sulfate => 3'-Phosphoadenylyl sulfate. ATP + Adenylyl sulfate <=> ADP + 3'-Phosphoadenylyl sulfate (R00509, EC 2.7.1.25). Catalysed by bifunctional enzyme CysN/CysC: AZF01_09230.
Step 3: 3'-Phosphoadenylyl sulfate => Sulfite. Thioredoxin + 3'-Phosphoadenylyl sulfate <=> Thioredoxin disulfide + Sulfite + Adenosine 3',5'-bisphosphate (R02021, EC 1.8.4.8). Catalysed by phosphoadenosine phosphosulfate reductase: AZF01_13520.
Step 4: Sulfite <=> Hydrogen sulfide. Hydrogen sulfide + 3 NADP+ + 3 H2O <=> Sulfite + 3 NADPH + 3 H+ (R00858, EC 1.8.1.2). Catalysed by sulfite reductase (NADPH) flavoprotein alpha-component: AZF01_01705; sulfite reductase (NADPH) hemoprotein beta-component: AZF01_10080.

[Cysteine biosynthesis, serine => cysteine (module M00021, complete in this genome)]
Step 1: L-Serine => O-Acetyl-L-serine. L-Serine + Acetyl-CoA <=> O-Acetyl-L-serine + CoA (R00586, EC 2.3.1.30). Catalysed by serine O-acetyltransferase: AZF01_11870.
Step 2: O-Acetyl-L-serine + Hydrogen sulfide => L-Cysteine. O-Acetyl-L-serine + Hydrogen sulfide <=> L-Cysteine + Acetate (R00897, EC 2.5.1.47). Catalysed by cysteine synthase: AZF01_14155, AZF01_08445.

[Further reactions]
- 3-(Methylthio)acryloyl-CoA => Methanethiol + Acetaldehyde. 3-(Methylthio)acryloyl-CoA + 2 H2O <=> Acetaldehyde + Methanethiol + CoA + CO2 (R10936, EC 4.2.1.155). Catalysed by (methylthio)acryloyl-CoA hydratase: AZF01_17850, AZF01_20095.
- Thiosulfate => Tetrathionate. 2 Thiosulfate + Decylubiquinone <=> Tetrathionate + Decylubiquinol (R07177, EC 1.8.5.2). Catalysed by thiosulfate dehydrogenase (quinone): AZF01_22430.
- 3'-Phosphoadenylyl sulfate => Adenylyl sulfate. 3'-Phosphoadenylyl sulfate + H2O <=> Adenylyl sulfate + Orthophosphate (R00508, EC 3.1.3.7). Catalysed by 3'(2'), 5'-bisphosphate nucleotidase: AZF01_09225.
- O-Succinyl-L-homoserine + Hydrogen sulfide => Succinate + L-Homocysteine. O-Succinyl-L-homoserine + Hydrogen sulfide <=> L-Homocysteine + Succinate (R01288, EC 2.5.1.-). Catalysed by O-succinylhomoserine sulfhydrylase: AZF01_02120.
- Hydrogen sulfide => Polysulfide. n Hydrogen sulfide + n Quinone <=> Polysulfide + n Hydroquinone (R10152, EC 1.8.5.4). Catalysed by sulfide:quinone oxidoreductase: AZF01_03675, AZF01_19045.
- Thiosulfate => Sulfite. Thiosulfate + Cyanide ion <=> Sulfite + Thiocyanate (R01931, EC 2.8.1.1). Catalysed by thiosulfate/3-mercaptopyruvate sulfurtransferase: AZF01_07095, sseA (AZF01_08435), sseA (AZF01_22400).
- L-Homoserine => O-Succinyl-L-homoserine. Succinyl-CoA + L-Homoserine <=> CoA + O-Succinyl-L-homoserine (R01777, EC 2.3.1.46). Catalysed by homoserine O-succinyltransferase/O-acetyltransferase: AZF01_01045.

[Other genes on the map]
- AZF01_15315: thiosulfate transporter subunit [K02048]
- AZF01_15310: sulfate/thiosulfate transporter subunit [K02046]
- AZF01_15305: sulfate ABC transporter permease [K02047]
- AZF01_15300: hypothetical protein [K02045; EC 7.3.2.3]

[Modules complete in this genome]
- Cysteine biosynthesis, serine => cysteine (M00021)
- Assimilatory sulfate reduction, sulfate => H2S (M00176)
